Chorismate biosynthesis in Flavobacterium rivuli WB 3.3-2 = DSM 21788

Class: Metabolic intermediate biosynthesis. Proteins placed by automatic annotation (unreviewed entries).

Sub-pathway: chorismate from D-erythrose 4-phosphate and phosphoenolpyruvate
Step 3 of 7: 3-dehydroquinate dehydratase (EC 4.2.1.10). Genes: aroQ (Q765_18465, A0A0A2LYA6)
  3-dehydroquinate = 3-dehydroshikimate + H2O [RHEA:21096]
Step 5 of 7: shikimate kinase (EC 2.7.1.71). Genes: aroK (Q765_18330, A0A0A2LYK7)
  shikimate + ATP = 3-phosphoshikimate + ADP + H(+) [RHEA:13121]
Step 6 of 7: 3-phosphoshikimate 1-carboxyvinyltransferase (EC 2.5.1.19). Genes: aroA (Q765_08305, A0A0A2M3V1)
  3-phosphoshikimate + phosphoenolpyruvate = 5-O-(1-carboxyvinyl)-3-phosphoshikimate + phosphate [RHEA:21256]
Step 7 of 7: chorismate synthase (EC 4.2.3.5). Genes: aroC (Q765_17870, A0A0A2LYP2)
  5-O-(1-carboxyvinyl)-3-phosphoshikimate = chorismate + phosphate [RHEA:21020]
